Organism: Allomyces macrogynus ATCC 38327. Proteins placed by automatic annotation (unreviewed entries).

Other members. Genes: AMAG_13288 (A0A0L0T001), AMAG_14558 (A0A0L0T6U1), AMAG_15537 (A0A0L0T9A2), AMAG_16854 (A0A0L0TCD1)

Pathway: biotin biosynthesis (cofactor biosynthesis) in Allomyces macrogynus ATCC 38327.
